L-cysteine biosynthesis in Babjeviella inositovora NRRL Y-12698

Class: Amino-acid biosynthesis. Proteins placed by automatic annotation (unreviewed entries).

Sub-pathway: L-cysteine from L-homocysteine and L-serine
Step 1 of 2: cystathionine beta-synthase (EC 4.2.1.22). Genes: BABINDRAFT_8836 (A0A1E3QNH5)
  L-homocysteine + L-serine = L,L-cystathionine + H2O [RHEA:10112]
